Pathway: Folate biosynthesis - Halodesulfurarchaeum formicicum HTSR1
KEGG pathway halh00790
Organism: Halodesulfurarchaeum formicicum HTSR1 (Prokaryotes > Archaea > Methanobacteriota > Halodesulfurarchaeum)
Genes are placed on KEGG's reference pathway by orthology. The organism may not use every step.
Class: Metabolism > Metabolism of cofactors and vitamins

Molybdenum cofactor biosynthesis, GTP => molybdenum cofactor (module M00880, complete in this genome)
1. GTP => (8S)-3',8-Cyclo-7,8-dihydroguanosine 5'-triphosphate. GTP + S-Adenosyl-L-methionine + Reduced acceptor <=> (8S)-3',8-Cyclo-7,8-dihydroguanosine 5'-triphosphate + 5'-Deoxyadenosine + L-Methionine + Acceptor (R09394, EC 4.1.99.22). Catalysed by GTP 3',8-cyclase: moaA (HTSR_0779).
2. (8S)-3',8-Cyclo-7,8-dihydroguanosine 5'-triphosphate => Precursor Z. (8S)-3',8-Cyclo-7,8-dihydroguanosine 5'-triphosphate + H2O <=> Precursor Z + Diphosphate (R11372, EC 4.6.1.17). Catalysed by cyclic pyranopterin monophosphate synthase: HTSR_0591.
3. Precursor Z => Molybdopterin. Precursor Z + 2 Thiocarboxy-[sulfur-carrier protein] <=> Molybdopterin + 2 Sulfur-carrier protein (R09395, EC 2.8.1.12). Catalysed by molybdopterin synthase catalytic subunit: moaE (HTSR_1951).
4. Molybdopterin => Adenylated molybdopterin. ATP + Molybdopterin <=> Diphosphate + Adenylated molybdopterin (R09726, EC 2.7.7.75). Catalysed by molybdopterin adenylyltransferase: moaB (HTSR_0291).
5. Adenylated molybdopterin => Molybdoenzyme molybdenum cofactor. Adenylated molybdopterin + Molybdate <=> Molybdoenzyme molybdenum cofactor + AMP + H2O (R09735, EC 2.10.1.1). Catalysed by molybdopterin molybdotransferase: HTSR_0411, HTSR_0923, HTSR_0924.

Further reactions
* 7,8-Dihydroneopterin => 6-(Hydroxymethyl)-7,8-dihydropterin. 7,8-Dihydroneopterin <=> Glycolaldehyde + 6-(Hydroxymethyl)-7,8-dihydropterin (R03504, EC 4.1.2.25). Catalysed by dihydroneopterin aldolase: HTSR_1772.
* 6-(Hydroxymethyl)-7,8-dihydropterin => 6-Hydroxymethyl-7,8-dihydropterin diphosphate. ATP + 6-(Hydroxymethyl)-7,8-dihydropterin <=> AMP + 6-Hydroxymethyl-7,8-dihydropterin diphosphate (R03503, EC 2.7.6.3). Catalysed by 2-amino-4-hydroxy-6-hydroxymethyldihydropteridine diphosphokinase: HTSR_1070.
* 6-(Hydroxymethyl)-7,8-dihydropterin => Dihydropteroate. 6-(Hydroxymethyl)-7,8-dihydropterin + 4-Aminobenzoate <=> Dihydropteroate + H2O (R03066, EC 2.5.1.15). Catalysed by dihydrofolate synthase / dihydropteroate synthase: folP (HTSR_1754).
* 6-Hydroxymethyl-7,8-dihydropterin diphosphate => Dihydropteroate. 6-Hydroxymethyl-7,8-dihydropterin diphosphate + 4-Aminobenzoate <=> Diphosphate + Dihydropteroate (R03067, EC 2.5.1.15). Catalysed by dihydrofolate synthase / dihydropteroate synthase: folP.
* Dihydropteroate => Dihydrofolate. ATP + Dihydropteroate + L-Glutamate <=> ADP + Orthophosphate + Dihydrofolate (R02237, EC 6.3.2.12). Catalysed by dihydrofolate synthase / dihydropteroate synthase: folP.
* Dihydrofolate <=> Tetrahydrofolate. Tetrahydrofolate + NAD+ <=> Dihydrofolate + NADH + H+ (R00936, EC 1.5.1.3). Catalysed by dihydrofolate reductase: HTSR_0031.
* Dihydrofolate <=> Tetrahydrofolate. Tetrahydrofolate + NADP+ <=> Dihydrofolate + NADPH + H+ (R00939, EC 1.5.1.3). Catalysed by dihydrofolate reductase: HTSR_0031.
* 7,8-Dihydroneopterin 3'-triphosphate => 6-Carboxy-5,6,7,8-tetrahydropterin. 7,8-Dihydroneopterin 3'-triphosphate + H2O <=> 6-Carboxy-5,6,7,8-tetrahydropterin + Acetaldehyde + Triphosphate (R09959, EC 4.1.2.50). Catalysed by 6-pyruvoyltetrahydropterin/6-carboxytetrahydropterin synthase: HTSR_0830.
* 7,8-Dihydroneopterin 3'-triphosphate => 6-Pyruvoyltetrahydropterin. 7,8-Dihydroneopterin 3'-triphosphate <=> 6-Pyruvoyltetrahydropterin + Triphosphate (R04286, EC 4.2.3.12). Catalysed by 6-pyruvoyltetrahydropterin/6-carboxytetrahydropterin synthase: HTSR_0830.
* GTP => 7,8-Dihydroneopterin 2',3'-cyclic phosphate. GTP + H2O <=> 7,8-Dihydroneopterin 2',3'-cyclic phosphate + Formate + Diphosphate (R10348, EC 3.5.4.39). Catalysed by GTP cyclohydrolase IV: HTSR_1822.
* 4-(beta-D-Ribofuranosyl)aniline 5'-phosphate + 6-Hydroxymethyl-7,8-dihydropterin diphosphate => N-[(7,8-Dihydropterin-6-yl)methyl]-4-(beta-D-ribofuranosyl)aniline 5'-phosphate. 6-Hydroxymethyl-7,8-dihydropterin diphosphate + 4-(beta-D-Ribofuranosyl)aniline 5'-phosphate <=> N-[(7,8-Dihydropterin-6-yl)methyl]-4-(beta-D-ribofuranosyl)aniline 5'-phosphate + Diphosphate (R10339, EC 2.5.1.105). Catalysed by 7,8-dihydropterin-6-yl-methyl-4-(beta-D-ribofuranosyl)aminobenzene 5'-phosphate synthase: HTSR_1364.
* Dihydrofolate <=> Folate. Dihydrofolate + NAD+ <=> Folate + NADH + H+ (R02235, EC 1.5.1.3). Catalysed by dihydrofolate reductase: HTSR_0031.
* Folate => Tetrahydrofolate. Tetrahydrofolate + 2 NAD+ <=> Folate + 2 NADH + 2 H+ (R00937, EC 1.5.1.3). Catalysed by dihydrofolate reductase: HTSR_0031.
* Folate => Tetrahydrofolate. Tetrahydrofolate + 2 NADP+ <=> Folate + 2 NADPH + 2 H+ (R00940, EC 1.5.1.3). Catalysed by dihydrofolate reductase: HTSR_0031.
* Dihydrofolate <=> Folate. Dihydrofolate + NADP+ <=> Folate + NADPH + H+ (R02236, EC 1.5.1.3). Catalysed by dihydrofolate reductase: HTSR_0031.
* 4a-Hydroxytetrahydrobiopterin => Dihydrobiopterin. 4a-Hydroxytetrahydrobiopterin <=> Dihydrobiopterin + H2O (R04734, EC 4.2.1.96). Catalysed by 4a-hydroxytetrahydrobiopterin dehydratase: phhB (HTSR_0409).
* 7,8-Dihydrobiopterin => Tetrahydrobiopterin. Tetrahydrobiopterin + NADP+ <=> 7,8-Dihydrobiopterin + NADPH + H+ (R11765, EC 1.5.1.3). Catalysed by dihydrofolate reductase: HTSR_0031.
* Molybdoenzyme molybdenum cofactor => Guanylyl molybdenum cofactor. Molybdoenzyme molybdenum cofactor + GTP <=> Guanylyl molybdenum cofactor + Diphosphate (R11581, EC 2.7.7.77). Catalysed by molybdenum cofactor guanylyltransferase: HTSR_1664.

Modules complete in this genome
* Molybdenum cofactor biosynthesis, GTP => molybdenum cofactor (M00880)
